Multi-process regulation > phosphatidylinositol and inositol phosphate system > degradation > inositol-phosphate monophosphatase (IMPL)
Dioscorea dumetorum, MapMan bin assignment (PLAZA 5.0)

Identifier: 27.5.2.2
Parent bin: Multi-process regulation > phosphatidylinositol and inositol phosphate system > degradation

Genes assigned to this bin (2):
- DDU272G0278
- DDU272G0520
